Organism: Elaeis guineensis
Source: MapMan bin assignment (PLAZA 5.0)

Genes assigned to this bin (1):
- p5.00_sc00096_p0026

MapMan bin: Protein homeostasis > ubiquitin-proteasome system > N-degron pathways > Arg/N-degron pathway > N-terminal modification > Nt-asparagine amidase (NTAN)
Identifier: 19.2.1.2.1.4
Parent bin: Protein homeostasis > ubiquitin-proteasome system > N-degron pathways > Arg/N-degron pathway > N-terminal modification
